# Sesquiterpenoid and triterpenoid biosynthesis - Capsicum annuum (peppers)
KEGG pathway cann00909
Organism: Capsicum annuum (peppers) (Eukaryotes > Plants > Eudicots > Nightshade family)
The steps and any description are KEGG's general ones. This genome's genes are matched to them by orthology.
Class: Metabolism > Metabolism of terpenoids and polyketides

[Reactions]
* trans,trans-Farnesyl diphosphate => Presqualene diphosphate. 2 trans,trans-Farnesyl diphosphate <=> Diphosphate + Presqualene diphosphate (R00702, EC 2.5.1.21). Catalysed by farnesyl-diphosphate farnesyltransferase: 107843931, 107840471, 107844779.
* Presqualene diphosphate => Squalene. Presqualene diphosphate + NADPH + H+ <=> Diphosphate + Squalene + NADP+ (R02872, EC 2.5.1.21). Catalysed by farnesyl-diphosphate farnesyltransferase: 107843931, 107840471, 107844779.
* Squalene => (S)-2,3-Epoxysqualene. Squalene + Oxygen + [Reduced NADPH---hemoprotein reductase] <=> (S)-2,3-Epoxysqualene + [Oxidized NADPH---hemoprotein reductase] + H2O (R02874, EC 1.14.14.17). Catalysed by squalene monooxygenase: 107840150, 107858627, 107851009, 107867273.
* (S)-2,3-Epoxysqualene <=> Lupeol (R06466, EC 5.4.99.41). Catalysed by lupeol synthase: 107877838.
* (S)-2,3-Epoxysqualene <=> beta-Amyrin (R06469, EC 5.4.99.39). Catalysed by beta-amyrin synthase: 107841181, 107841772, 107841773, 107841775, 107841776, 107841780, 107856119.
* trans,trans-Farnesyl diphosphate => Vetispiradiene. trans,trans-Farnesyl diphosphate <=> Vetispiradiene + Diphosphate (R06523, EC 4.2.3.21). Catalysed by vetispiradiene synthase: 107839748.
* Vetispiradiene => Solavetivol. Vetispiradiene + [Reduced NADPH---hemoprotein reductase] + Oxygen <=> Solavetivol + [Oxidized NADPH---hemoprotein reductase] + H2O (R09576, EC 1.14.14.151). Catalysed by premnaspirodiene oxygenase: 107868116.
* Solavetivol => Solavetivone. Solavetivol + [Reduced NADPH---hemoprotein reductase] + Oxygen <=> Solavetivone + [Oxidized NADPH---hemoprotein reductase] + 2 H2O (R09577, EC 1.14.14.151). Catalysed by premnaspirodiene oxygenase: 107868116.
* trans,trans-Farnesyl diphosphate => (-)-Germacrene D. trans,trans-Farnesyl diphosphate <=> (-)-Germacrene D + Diphosphate (R07648, EC 4.2.3.75). Catalysed by (-)-germacrene D synthase: 107861170, 107863283, 107878220, 107841877, 107848672, 107846955, 107851706.
* trans,trans-Farnesyl diphosphate => Nerolidol. trans,trans-Farnesyl diphosphate + H2O <=> Nerolidol + Diphosphate (R08374, EC 4.2.3.48). Catalysed by (3S,6E)-nerolidol synthase: 107845646, 124892657.
* trans,trans-Farnesyl diphosphate => alpha-Farnesene. trans,trans-Farnesyl diphosphate <=> alpha-Farnesene + Diphosphate (R08696, EC 4.2.3.46). Catalysed by alpha-farnesene synthase: 107857095, 107858222, 107866137, 107859528.
* (2E,6E)-Farnesol => 2-trans,6-trans-Farnesal. (2E,6E)-Farnesol + NAD+ <=> 2-trans,6-trans-Farnesal + NADH + H+ (R10412, EC 1.1.1.354). Catalysed by NAD+-dependent farnesol dehydrogenase: 107850726, 107850727.
* 5-Epiaristolochene => Capsidiol. 5-Epiaristolochene + 2 [Reduced NADPH---hemoprotein reductase] + 2 Oxygen <=> Capsidiol + 2 [Oxidized NADPH---hemoprotein reductase] + 2 H2O (R09573, EC 1.14.14.149). Catalysed by 5-epiaristolochene 1,3-dihydroxylase: 107858875.
